Urea degradation in Halarchaeum grantii

Class: Nitrogen metabolism. Proteins placed by automatic annotation (unreviewed entries).

Sub-pathway: CO(2) and NH(3) from urea (urease route)
Step 1 of 1: urease (EC 3.5.1.5). Genes: ureC1 (GCM10009037_23900, A0A830F4G5), ureA (GCM10009037_23910, A0A830FBZ7), ureB (GCM10009037_23890, A0A830FER8)
  urea + 2 H2O + H(+) = hydrogencarbonate + 2 NH4(+) [RHEA:20557]
